Glycolate biosynthesis in Paracoccus alcaliphilus

Class: Organic acid metabolism. Proteins placed by automatic annotation (unreviewed entries).

Sub-pathway: glycolate from 2-phosphoglycolate
Step 1 of 1: phosphoglycolate phosphatase (EC 3.1.3.18). Genes: SAMN04489859_1008149 (A0A1H8H6M1)
  2-phosphoglycolate + H2O = glycolate + phosphate [RHEA:14369]
